Peptidoglycan biosynthesis in unclassified Oscillospiraceae (metagenomic species pangenome msp_0932)
Subsystem of Gut microbiome atlas model msp_0932, a genome-scale metabolic model of unclassified Oscillospiraceae (metagenomic species pangenome msp_0932). It holds 10 reactions.
The model file names no subsystems; reactions are grouped by the subsystem or pathway that their identifiers have in BiGG, VMH, KEGG or MetaCyc, so a group may be only a fragment of its pathway.

reaction | equation | compartment | EC | gene rule | PMID
rxn02009: UDP-N-acetylmuramoyl-L-alanyl-D-glutamate:L-lysine ligase | ATP + L-Lysine + UDP-N-acetylmuramoyl-L-alanyl-D-glutamate → ADP + Phosphate + H+ + UDP-N-acetylmuramoyl-L-alanyl-D-glutamyl-L-lysine | cytosol | 6.3.2.7 | - | -
rxn03140: UDP-N-acetylmuramoyl-L-alanyl-D-glutamyl-L-lysine:alanyl-D-alanine | ATP + Ala-Ala + UDP-N-acetylmuramoyl-L-alanyl-D-glutamyl-L-lysine → ADP + Phosphate + H+ + UDP-N-acetylmuramoyl-L-alanyl-D-glutamyl-L-lysyl-D-alanyl-D-alanine | cytosol | 6.3.2.10 | - | -
rxn02010: UDP-N-acetylmuramoyl-L-alanyl-D-glutamate:L-lysine ligase | ATP + L-Lysine + UDP-N-acetylmuramoyl-L-alanyl-D-glutamate → ADP + Phosphate + H+ + UDP-N-acetylmuramoyl-L-alanyl-gamma-D-glutamyl-L-lysine | cytosol | 6.3.2.7 | - | -
rxn03141: UDP-N-acetylmuramoyl-L-alanyl-D-glutamyl-L-lysine:alanyl-D-alanine | ATP + Ala-Ala + UDP-N-acetylmuramoyl-L-alanyl-gamma-D-glutamyl-L-lysine → ADP + Phosphate + H+ + UDPMurAc(oyl-L-Ala-D-gamma-Glu-L-Lys-D-Ala-D-Ala) | cytosol | 6.3.2.10 | - | -
rxn03903: UDPMurAc(oyl-L-Ala-D-gamma-Glu-L-Lys-D-Ala-D-Ala):undecaprenyl- | Undecaprenylphosphate + UDPMurAc(oyl-L-Ala-D-gamma-Glu-L-Lys-D-Ala-D-Ala) ⇌ UMP + MurAc(oyl-L-Ala-D-gamma-Glu-L-Lys-D-Ala-D-Ala)-diphospho- undecaprenol | cytosol | 2.7.8.13 | - | -
rxn03904: UDPMurAc(oyl-L-Ala-D-gamma-Glu-L-Lys-D-Ala-D-Ala):undecaprenyl- | Undecaprenylphosphate + UDP-N-acetylmuramoyl-L-alanyl-D-glutamyl-6-carboxy-L-lysyl-D-alanyl- D-alanine ⇌ UMP + Undecaprenyl-diphospho-N-acetylmuramoyl-L-alanyl-D-glutamyl-meso-2-6-diaminopimeloyl-D-alanyl-D-alanine | cytosol | 2.7.8.13 | - | -
rxn03408: UDP-N-acetylglucosamine-N-acetylmuramyl-(pentapeptide)pyrophosphoryl-undecaprenol N-acetylglucosamine transferase | UDP-N-acetylglucosamine + Undecaprenyl-diphospho-N-acetylmuramoyl-L-alanyl-D-glutamyl-meso-2-6-diaminopimeloyl-D-alanyl-D-alanine ⇌ UDP + Undecaprenyl-diphospho-N-acetylmuramoyl--N-acetylglucosamine-L-ala-D-glu-meso-2-6-diaminopimeloyl-D-ala-D-ala | cytosol | 2.4.1.227 | - | -
rxn03933: UDP-N-acetylglucosamine-N-acetylmuramyl-(pentapeptide)pyrophosphoryl-undecaprenol N-acetylglucosamine transferase | UDP-N-acetylglucosamine + MurAc(oyl-L-Ala-D-gamma-Glu-L-Lys-D-Ala-D-Ala)-diphospho- undecaprenol ⇌ UDP + Undecaprenyl-diphospho-N-acetylmuramoyl-(N-acetylglucosamine)-L-alanyl-gamma-D-glutamyl-L-lysyl-D-alanyl-D-alanine | cytosol | 2.4.1.227 | - | -
rxn03407: Undecaprenyl-diphospho-N-acetylmuramoyl-(N-acetylglucosamine)- | ATP + NH3 + Undecaprenyl-diphospho-N-acetylmuramoyl-(N-acetylglucosamine)-L-alanyl-gamma-D-glutamyl-L-lysyl-D-alanyl-D-alanine → ADP + Phosphate + H+ + Undecaprenyl-diphospho-N-acetylmuramoyl-(N-acetylglucosamine)-L-alanyl-D-isoglutaminyl-L-lysyl-D-alanyl-D-alanine | cytosol | 6.3.1.2 | - | -
rxn03901: Undecaprenyl-diphosphate phosphohydrolase | H2O + Bactoprenyl diphosphate → Phosphate + H+ + Undecaprenylphosphate | cytosol | 3.6.1.27 | - | -